# Cyanoamino acid metabolism - Stanieria sp. NIES-3757
KEGG pathway stan00460
Organism: Stanieria sp. NIES-3757 (Prokaryotes > Bacteria > Cyanobacteriota > Stanieria)
Genes are placed on KEGG's reference pathway by orthology. The organism may not use every step.
Class: Metabolism > Metabolism of other amino acids

## Reactions
Formamide => Ammonia. Formamide + H2O <=> Formate + Ammonia (R00524, EC 3.5.1.49). Catalysed by formamidase: STA3757_16410.
L-Asparagine => L-Aspartate. L-Asparagine + H2O <=> L-Aspartate + Ammonia (R00485, EC 3.5.1.1). Catalysed by L-asparaginase: STA3757_33560; L-asparaginase / beta-aspartyl-peptidase: STA3757_14910.
3-Cyano-L-alanine => gamma-Glutamyl-beta-cyanoalanine. 3-Cyano-L-alanine + L-Glutamate <=> gamma-Glutamyl-beta-cyanoalanine + H2O (R03970, EC 2.3.2.2). Catalysed by gamma-glutamyltranspeptidase / glutathione hydrolase: STA3757_00970, STA3757_01450, STA3757_06970.
3-Aminopropiononitrile => gamma-Glutamyl-beta-aminopropiononitrile. 3-Aminopropiononitrile + L-Glutamate <=> gamma-Glutamyl-beta-aminopropiononitrile + H2O (R03971, EC 2.3.2.2). Catalysed by gamma-glutamyltranspeptidase / glutathione hydrolase: STA3757_00970, STA3757_01450, STA3757_06970.
Dhurrin => (S)-4-Hydroxymandelonitrile. Dhurrin + H2O <=> (S)-4-Hydroxymandelonitrile + beta-D-Glucose (R10035, EC 3.2.1.21). Catalysed by beta-glucosidase: STA3757_47740; beta-glucosidase: STA3757_07390.
Glycine <=> L-Serine. 5,10-Methylenetetrahydrofolate + Glycine + H2O <=> Tetrahydrofolate + L-Serine (R00945, EC 2.1.2.1). Catalysed by glycine hydroxymethyltransferase: glyA (STA3757_31750).
Prunasin => Mandelonitrile. Prunasin + H2O <=> Mandelonitrile + D-Glucose (R02558, EC 3.2.1.21). Catalysed by beta-glucosidase: STA3757_47740; beta-glucosidase: STA3757_07390.
Amygdalin => Prunasin. Prunasin + D-Glucose <=> Amygdalin + H2O (R02985, EC 3.2.1.21). Catalysed by beta-glucosidase: STA3757_47740; beta-glucosidase: STA3757_07390.
Lotaustralin => (2R)-2-Hydroxy-2-methylbutanenitrile. Lotaustralin + H2O <=> (2R)-2-Hydroxy-2-methylbutanenitrile + beta-D-Glucose (R10039, EC 3.2.1.21). Catalysed by beta-glucosidase: STA3757_47740; beta-glucosidase: STA3757_07390.
Linamarin => Acetone cyanohydrin. Linamarin + H2O <=> Acetone cyanohydrin + beta-D-Glucose (R10040, EC 3.2.1.21). Catalysed by beta-glucosidase: STA3757_47740; beta-glucosidase: STA3757_07390.
